One subsystem of EMBL GEMs Actinoalloteichus hoggarensis DSM 45943, a genome-scale metabolic model of Actinoalloteichus hoggarensis DSM 45943: 12 reactions and 16 genes.
The model file names no subsystems; reactions are grouped by the subsystem or pathway that their identifiers have in BiGG, VMH, KEGG or MetaCyc, so a group may be only a fragment of its pathway.

- CoA + S Succinyldihydrolipoamide -> Succinyl-CoA + Dihydrolipoamide in the cytosol. Oxoglutarate dehydrogenase (dihydrolipoamide S-succinyltransferase) (EC 2.3.1.61), encoded by WP_093943222.1.
- ATP + CoA + Succinate <-> ADP + Phosphate + Succinyl-CoA in the cytosol. Succinyl-CoA synthetase (ADP-forming) (EC 6.2.1.5), encoded by WP_093943609.1 and WP_093943610.1.
- Fumarate + Menaquinol 8 -> Menaquinone 8 + Succinate in the cytosol. Fumarate reductase, encoded by WP_093943580.1 and WP_093943581.1 and WP_093943582.1 and WP_093943583.1.
- 2-Demethylmenaquinol 8 + Fumarate -> 2-Demethylmenaquinone 8 + Succinate in the cytosol. Fumarate reductase (EC 1.3.99.1), encoded by WP_093943580.1 and WP_093943581.1 and WP_093943582.1 and WP_093943583.1.
- Fumarate + H2O <-> L-Malate in the cytosol. Fumarase (EC 4.2.1.2), encoded by WP_093940138.1.
- L-Malate + NAD+ <-> H+ + NADH + Oxaloacetate in the cytosol. Malate dehydrogenase (EC 1.1.1.37), encoded by WP_093942698.1 or WP_093943597.1.
- Acetyl-CoA + H2O + Oxaloacetate -> Citrate + CoA + H+ in the cytosol. Citrate synthase (EC 2.3.3.3), encoded by WP_093941653.1 or WP_093943692.1 or WP_093944429.1.
- ATP + Citrate + CoA -> Acetyl-CoA + ADP + Oxaloacetate + Phosphate in the cytosol. ATP-Citrate lyase (EC 4.1.3.6), no gene assigned.
- Citrate <-> Isocitrate in the cytosol. Aconitase (EC 4.2.1.3), encoded by WP_093944349.1.
- Isocitrate + NADP+ <-> 2-Oxoglutarate + CO2 + NADPH in the cytosol. Isocitrate dehydrogenase (NADP) (EC 1.1.1.42), encoded by WP_093943593.1.
- 2-Oxoglutarate + H+ -> CO2 + Succinic semialdehyde in the cytosol. 2 oxoglutarate decarboxylase (EC 4.1.1.71), encoded by WP_093943391.1.
- FADH2 + Fumarate -> FAD + Succinate in the cytosol. Succinate dehydrogenase (EC 1.3.5.1), encoded by WP_093943580.1 and WP_093943581.1 and WP_093943582.1 and WP_093943583.1.

Subsystem: Citric Acid Cycle